Organism: Homo sapiens

Predicted complexes listed under this subunit:
- [this subunit], SMAP1 [hu.MAP]
- COL8A2, [this subunit] [hu.MAP]
- COL2A1, COL8A2, [this subunit] [hu.MAP, hu.MAP2]
- COL4A1, [this subunit], PLOD1, C1QTNF1 [hu.MAP3]
- COL2A1, COL5A1, COL8A2, [this subunit] [hu.MAP, hu.MAP2]
- COL4A1, COL6A3, [this subunit], COL4A4, LAIR2, CCBE1, COL17A1 [hu.MAP3]
- COL4A1, COL6A3, [this subunit], COL4A4, LAIR2, CCBE1, COL26A1, COL17A1 [hu.MAP3]
- COL4A1, COL6A3, [this subunit], COL4A4, COL13A1, LAIR2, ZBED2, COL17A1 [hu.MAP3]
- COL4A1, COL5A2, COL6A3, [this subunit], COL4A4, COL13A1, LAIR2, ZBED2, COL17A1 [hu.MAP3]

Subunit: COL4A5